Tyrosine metabolism in Acaricomes phytoseiuli DSM 14247
Subsystem of AGORA2 Acaricomes phytoseiuli DSM 14247, a genome-scale metabolic model of Acaricomes phytoseiuli DSM 14247, version 2.01. It holds 5 reactions and 7 genes.

- 3-Hydroxyphenylacetate + H+ + NADH + O2 -> (3,4-dihydroxyphenyl)acetate + H2O + NAD+ in the cytosol. 3-Hydroxyphenylacetate,NADH:oxygen oxidoreductase (3-hydroxylating) (EC 1.14.13.3), encoded by C501_RS0101025. MetaNetX MNXR15304.
- 4-hydroxyphenylacetate + H+ + NADH + O2 -> (3,4-dihydroxyphenyl)acetate + H2O + NAD+ in the cytosol. 4-hydroxyphenylacetate,nadh[c]:oxygen oxidoreductase (3-hydroxylating) (EC 1.14.13.3), encoded by C501_RS0101025. MetaNetX MNXR72011.
- L-Arogenate + NAD+ <-> CO2 + NADH + L-tyrosine in the cytosol. Arogenate dehydrogenase (NAD+) (EC 1.3.1.43), encoded by C501_RS0102855. MetaNetX MNXR7251.
- L-Arogenate + NADP+ <-> CO2 + NADPH + L-tyrosine in the cytosol. Arogenate dehydrogenase (NADP+) (EC 1.3.1.78), encoded by C501_RS0102855. MetaNetX MNXR8606.
- 2-Oxoglutarate + L-tyrosine <-> 3-(4-hydroxyphenyl)pyruvate + L-glutamate in the cytosol. Tyrosine Transaminase (EC 2.6.1.1, 2.6.1.5, 2.6.1.57, 2.6.1.9), encoded by (C501_RS0105235 or C501_RS12550 or C501_RS0101210) or (C501_RS0110450 and C501_RS0109170). KEGG R00734; MetaNetX MNXR105000.